Organism: Aspergillus fijiensis CBS 313.89. Proteins placed by automatic annotation (unreviewed entries).

Sub-pathway: thiamine phosphate from 4-amino-2-methyl-5-diphosphomethylpyrimidine and 4-methyl-5-(2-phosphoethyl)-thiazole
Step 1 of 1: thiamine phosphate synthase (EC 2.5.1.3); hydroxyethylthiazole kinase (EC 2.7.1.50). Genes: BO72DRAFT_524211 (A0A8G1RXG5)
  2-[(2R,5Z)-2-carboxy-4-methylthiazol-5(2H)-ylidene]ethyl phosphate + 4-amino-2-methyl-5-(diphosphooxymethyl)pyrimidine + 2 H(+) = thiamine phosphate + CO2 + diphosphate [RHEA:47844]
  2-(2-carboxy-4-methylthiazol-5-yl)ethyl phosphate + 4-amino-2-methyl-5-(diphosphooxymethyl)pyrimidine + 2 H(+) = thiamine phosphate + CO2 + diphosphate [RHEA:47848]
  4-methyl-5-(2-phosphooxyethyl)-thiazole + 4-amino-2-methyl-5-(diphosphooxymethyl)pyrimidine + H(+) = thiamine phosphate + diphosphate [RHEA:22328]
  5-(2-hydroxyethyl)-4-methylthiazole + ATP = 4-methyl-5-(2-phosphooxyethyl)-thiazole + ADP + H(+) [RHEA:24212]

Not placed at a step:
Member. Genes: BO72DRAFT_446212 (A0A8G1RW62)
  N(6)-(pyridoxal phosphate)-L-lysyl-[4-amino-5-hydroxymethyl-2-methylpyrimidine phosphate synthase] + L-histidyl-[4-amino-5-hydroxymethyl-2-methylpyrimidine phosphate synthase] + 2 Fe(3+) + 4 H2O = L-lysyl-[4-amino-5-hydroxymethyl-2-methylpyrimidine phosphate synthase] + (2S)-2-amino-5-hydroxy-4-oxopentanoyl-[4-amino-5-hydroxymethyl-2-methylpyrimidine phosphate synthase] + 4-amino-2-methyl-5-(phosphooxymethyl)pyrimidine + 3-oxopropanoate + 2 Fe(2+) + 2 H(+) [RHEA:65756]
Other members. Genes: BO72DRAFT_370348 (A0A8G1RZ27)

Pathway: thiamine diphosphate biosynthesis (cofactor biosynthesis) in Aspergillus fijiensis CBS 313.89.
